MapMan bin: Amino acid metabolism > biosynthesis > glutamate family > histidine > imidazoleglycerol-phosphate dehydratase
Species: Brassica rapa
Database: MapMan bin assignment (PLAZA 5.0)
Identifier: 4.1.1.2.6
Parent bin: Amino acid metabolism > biosynthesis > glutamate family > histidine

Genes assigned to this bin (1):
- BraA01t03394Z
